# Pag.A19G000539.4.v3.1
Organism: Populus alba x Populus glandulosa

Ligands in cell-cell communication lists:
- Pag.B12G001249.1.v3.1: listed by PlantPhoneDB; from orthologs